Pathway: Glycine, serine and threonine metabolism - Athene cunicularia (burrowing owl)
KEGG pathway acun00260
Organism: Athene cunicularia (burrowing owl) (Eukaryotes > Animals > Birds > Strigiformes)
The steps and any description are KEGG's general ones. This genome's genes are matched to them by orthology.
Only part of this genome's gene assignments is listed here.
Class: Metabolism > Amino acid metabolism

[Serine biosynthesis, glycerate-3P => serine (module M00020, complete in this genome)]
(1) 3-Phospho-D-glycerate <=> 3-Phosphonooxypyruvate. 3-Phospho-D-glycerate + NAD+ <=> 3-Phosphonooxypyruvate + NADH + H+ (R01513, EC 1.1.1.95). Catalysed by D-3-phosphoglycerate dehydrogenase / 2-oxoglutarate reductase: PHGDH (113482892).
(2) 3-Phosphonooxypyruvate <=> O-Phospho-L-serine. O-Phospho-L-serine + 2-Oxoglutarate <=> 3-Phosphonooxypyruvate + L-Glutamate (R04173, EC 2.6.1.52). Catalysed by phosphoserine aminotransferase: PSAT1 (113490170).
(3) O-Phospho-L-serine => L-Serine. O-Phospho-L-serine + H2O <=> L-Serine + Orthophosphate (R00582, EC 3.1.3.3). Catalysed by phosphoserine phosphatase: PSPH (113487215).

[Betaine biosynthesis, choline => betaine (module M00555, complete in this genome)]
(1) Choline => Betaine aldehyde. Choline + Acceptor <=> Betaine aldehyde + Reduced acceptor (R01025, EC 1.1.99.1). Catalysed by choline dehydrogenase: CHDH (113484826).
(2) Betaine aldehyde => Betaine. Betaine aldehyde + NAD+ + H2O <=> Betaine + NADH + 2 H+ (R02565, EC 1.2.1.8). Catalysed by aldehyde dehydrogenase family 7 member A1: ALDH7A1 (113489748). Alternatively: Betaine aldehyde + NADP+ + H2O <=> Betaine + NADPH + 2 H+ (R02566, EC 1.2.1.8). Catalysed by aldehyde dehydrogenase family 7 member A1: ALDH7A1.

[Glycine cleavage system (module M00621, complete in this genome)]
(1) Glycine + Lipoylprotein <=> [Protein]-S8-aminomethyldihydrolipoyllysine + CO2 (R03425, EC 1.4.4.2). Catalysed by glycine cleavage system P protein (glycine dehydrogenase): GLDC (113490365).
(2) [Protein]-S8-aminomethyldihydrolipoyllysine + Tetrahydrofolate <=> Dihydrolipoylprotein + 5,10-Methylenetetrahydrofolate + Ammonia (R04125, EC 2.1.2.10). Catalysed by glycine cleavage system T protein (aminomethyltransferase): AMT (113484803).
(3) Dihydrolipoylprotein => Lipoylprotein. Dihydrolipoylprotein + NAD+ <=> Lipoylprotein + NADH + H+ (R03815, EC 1.8.1.4). Catalysed by dihydrolipoyl dehydrogenase: DLD (113491435).
(4) From the substrate of step 2: Glycine + Tetrahydrofolate => Ammonia + 5,10-Methylenetetrahydrofolate. Glycine + Tetrahydrofolate + NAD+ <=> 5,10-Methylenetetrahydrofolate + Ammonia + CO2 + NADH + H+ (R01221, EC 1.4.1.27). Catalysed by glycine cleavage system P protein (glycine dehydrogenase): GLDC; dihydrolipoyl dehydrogenase: DLD; glycine cleavage system T protein (aminomethyltransferase): AMT; glycine cleavage system H protein: GCSH (113484514).

[Betaine metabolism, animals, betaine => glycine (module M00974, complete in this genome)]
(1) Betaine => N,N-Dimethylglycine. Betaine + L-Homocysteine <=> N,N-Dimethylglycine + L-Methionine (R02821, EC 2.1.1.5). Catalysed by betaine-homocysteine S-methyltransferase: 113489762.
(2) N,N-Dimethylglycine => Sarcosine. N,N-Dimethylglycine + Tetrahydrofolate + Electron-transferring flavoprotein <=> Sarcosine + 5,10-Methylenetetrahydrofolate + Reduced electron-transferring flavoprotein (R01565, EC 1.5.8.4). Catalysed by dimethylglycine dehydrogenase: DMGDH (113489761).
(3) Sarcosine => Glycine. Sarcosine + Tetrahydrofolate + Electron-transferring flavoprotein <=> Glycine + 5,10-Methylenetetrahydrofolate + Reduced electron-transferring flavoprotein (R00611, EC 1.5.8.3). Catalysed by sarcosine dehydrogenase: SARDH (113486534).

[Creatine pathway (module M00047, complete in this genome)]
(1) L-Arginine => Guanidinoacetate. L-Arginine + Glycine <=> L-Ornithine + Guanidinoacetate (R00565, EC 2.1.4.1). Catalysed by glycine amidinotransferase: GATM (113484026).
(2) Guanidinoacetate => Creatine. S-Adenosyl-L-methionine + Guanidinoacetate <=> S-Adenosyl-L-homocysteine + Creatine (R01883, EC 2.1.1.2). Catalysed by guanidinoacetate N-methyltransferase: GAMT (113489307).
(3) Creatine => Phosphocreatine. ATP + Creatine <=> ADP + Phosphocreatine (R01881, EC 2.7.3.2). Catalysed by creatine kinase: CKB (113480289), 113483792, CKMT2 (113490332).
(4) Phosphocreatine => Creatinine. Phosphocreatine <=> Creatinine + Orthophosphate (R07420). Non-enzymatic.

[Betaine degradation, bacteria, betaine => pyruvate (module M00975, partly present)]
(1) Betaine => N,N-Dimethylglycine. Reaction R13016.
(2) N,N-Dimethylglycine => Sarcosine. Reaction R01565 (DMGDH), as in step 2 of module M00974.
(3) Sarcosine => Glycine. Sarcosine + H2O + Oxygen <=> Glycine + Formaldehyde + Hydrogen peroxide (R00610, EC 1.5.3.1). Catalysed by sarcosine oxidase / L-pipecolate oxidase: PIPOX (113487051).
(4) Glycine <=> L-Serine. 5,10-Methylenetetrahydrofolate + Glycine + H2O <=> Tetrahydrofolate + L-Serine (R00945, EC 2.1.2.1). Catalysed by glycine hydroxymethyltransferase: SHMT1 (113485552), 113490521.
(5) L-Serine => Pyruvate. L-Serine <=> Pyruvate + Ammonia (R00220, EC 4.3.1.17, 4.3.1.19). Catalysed by threonine dehydratase: 113483363; L-serine/L-threonine ammonia-lyase: SDSL (113486156).

[Further reactions]
L-Cystathionine <=> L-Cysteine. L-Cystathionine + H2O <=> L-Cysteine + Ammonia + 2-Oxobutanoate (R01001, EC 4.4.1.1). Catalysed by cystathionine gamma-lyase: CTH (113483150).
Glycine => Glyoxylate. Glycine + H2O + Oxygen <=> Glyoxylate + Ammonia + Hydrogen peroxide (R00366, EC 1.4.3.3). Catalysed by D-amino-acid oxidase: DAO (113486029).
Glycine <=> L-2-Amino-3-oxobutanoic acid. Acetyl-CoA + Glycine <=> CoA + L-2-Amino-3-oxobutanoic acid (R00371, EC 2.3.1.29). Catalysed by glycine C-acetyltransferase: GCAT (113475905).
Aminoacetone => Methylglyoxal. Aminoacetone + H2O + Oxygen <=> Methylglyoxal + Ammonia + Hydrogen peroxide (R02529, EC 1.4.3.21, 1.4.3.4). Catalysed by monoamine oxidase: 113478867, 113483307; primary-amine oxidase: 113489214.
Glycine <=> Glyoxylate. Glycine + 2-Oxoglutarate <=> Glyoxylate + L-Glutamate (R00372, EC 2.6.1.44). Catalysed by alanine-glyoxylate transaminase / (R)-3-amino-2-methylpropionate-pyruvate transaminase: AGXT2 (113489545); alanine-glyoxylate transaminase / serine-glyoxylate transaminase / serine-pyruvate transaminase: AGXT (113483707).
Glycine => 5-Aminolevulinate. Succinyl-CoA + Glycine <=> 5-Aminolevulinate + CoA + CO2 (R00830, EC 2.3.1.37). Catalysed by 5-aminolevulinate synthase: ALAS1 (113484906).
L-Threonine => 2-Oxobutanoate. L-Threonine <=> 2-Oxobutanoate + Ammonia (R00996, EC 4.3.1.19). Catalysed by threonine dehydratase: 113483363; L-serine/L-threonine ammonia-lyase: SDSL.
L-Threonine => L-2-Amino-3-oxobutanoic acid. L-Threonine + NAD+ <=> L-2-Amino-3-oxobutanoic acid + NADH + H+ (R01465, EC 1.1.1.103). Catalysed by threonine 3-dehydrogenase: 113478542.
L-Serine <=> Hydroxypyruvate. L-Serine + Pyruvate <=> Hydroxypyruvate + L-Alanine (R00585, EC 2.6.1.51). Catalysed by alanine-glyoxylate transaminase / serine-glyoxylate transaminase / serine-pyruvate transaminase: AGXT.
L-Serine <=> Glycine. L-Serine + Glyoxylate <=> Hydroxypyruvate + Glycine (R00588, EC 2.6.1.45). Catalysed by alanine-glyoxylate transaminase / serine-glyoxylate transaminase / serine-pyruvate transaminase: AGXT.
L-Serine <=> D-Serine (R00589, EC 5.1.1.18). Catalysed by serine racemase: SRR (113487188).
D-Glycerate <=> Hydroxypyruvate. D-Glycerate + NAD+ <=> Hydroxypyruvate + NADH + H+ (R01388, EC 1.1.1.81). Catalysed by glyoxylate/hydroxypyruvate reductase: GRHPR (113490425).
D-Glycerate <=> Hydroxypyruvate. D-Glycerate + NADP+ <=> Hydroxypyruvate + NADPH + H+ (R01392, EC 1.1.1.79, 1.1.1.81). Catalysed by glyoxylate/hydroxypyruvate reductase: GRHPR.
D-Glycerate => 2-Phospho-D-glycerate. D-Glycerate + ATP <=> 2-Phospho-D-glycerate + ADP (R08572, EC 2.7.1.165). Catalysed by glycerate 2-kinase: GLYCTK (113484686).
2-Phospho-D-glycerate <=> 3-Phospho-D-glycerate (R01518, EC 5.4.2.11). Catalysed by 2,3-bisphosphoglycerate-dependent phosphoglycerate mutase: PGAM1 (113481406); bisphosphoglycerate/phosphoglycerate mutase: BPGM (113491488).

[Modules complete in this genome]
Serine biosynthesis, glycerate-3P => serine (M00020)
Creatine pathway (M00047)
Betaine biosynthesis, choline => betaine (M00555)
Glycine cleavage system (M00621)
Betaine metabolism, animals, betaine => glycine (M00974)
